A KEGG organism pathway
Organism: Shinella sumterensis (Prokaryotes > Bacteria > Alphaproteobacteria > Shinella)
The steps and any description are KEGG's general ones. This genome's genes are matched to them by orthology.

Reactions:
UDP-N-acetyl-alpha-D-glucosamine => UDP-N-acetyl-3-(1-carboxyvinyl)-D-glucosamine. Phosphoenolpyruvate + UDP-N-acetyl-alpha-D-glucosamine <=> UDP-N-acetyl-3-(1-carboxyvinyl)-D-glucosamine + Orthophosphate (R00660, EC 2.5.1.7). Catalysed by UDP-N-acetylglucosamine 1-carboxyvinyltransferase: murA (Q9314_08295).
UDP-N-acetyl-3-(1-carboxyvinyl)-D-glucosamine => UDP-N-acetylmuramate. UDP-N-acetylmuramate + NAD+ <=> UDP-N-acetyl-3-(1-carboxyvinyl)-D-glucosamine + NADH + H+ (R03191, EC 1.3.1.98). Catalysed by UDP-N-acetylmuramate dehydrogenase: murB (Q9314_17400).
UDP-N-acetylmuramate => UDP-N-acetylmuramoyl-L-alanine. ATP + UDP-N-acetylmuramate + L-Alanine <=> ADP + Orthophosphate + UDP-N-acetylmuramoyl-L-alanine (R03193, EC 6.3.2.8). Catalysed by UDP-N-acetylmuramate--alanine ligase: murC (Q9314_17395).
UDP-N-acetylmuramoyl-L-alanine => UDP-N-acetylmuramoyl-L-alanyl-D-glutamate. ATP + UDP-N-acetylmuramoyl-L-alanine + D-Glutamate <=> ADP + Orthophosphate + UDP-N-acetylmuramoyl-L-alanyl-D-glutamate (R02783, EC 6.3.2.9). Catalysed by UDP-N-acetylmuramoylalanine--D-glutamate ligase: murD (Q9314_17380).
UDP-N-acetylmuramoyl-L-alanyl-gamma-D-glutamyl-L-lysine + D-Alanyl-D-alanine => UDPMurNAc(oyl-L-Ala-D-gamma-Glu-L-Lys-D-Ala-D-Ala). ATP + UDP-N-acetylmuramoyl-L-alanyl-gamma-D-glutamyl-L-lysine + D-Alanyl-D-alanine <=> ADP + Orthophosphate + UDPMurNAc(oyl-L-Ala-D-gamma-Glu-L-Lys-D-Ala-D-Ala) (R04573, EC 6.3.2.10). Catalysed by UDP-N-acetylmuramoyl-tripeptide--D-alanyl-D-alanine ligase: Q9314_17370.
UDPMurNAc(oyl-L-Ala-D-gamma-Glu-L-Lys-D-Ala-D-Ala) + di-trans,poly-cis-Undecaprenyl phosphate => MurAc(oyl-L-Ala-D-gamma-Glu-L-Lys-D-Ala-D-Ala)-diphospho-undecaprenol. UDPMurNAc(oyl-L-Ala-D-gamma-Glu-L-Lys-D-Ala-D-Ala) + di-trans,poly-cis-Undecaprenyl phosphate <=> UMP + MurAc(oyl-L-Ala-D-gamma-Glu-L-Lys-D-Ala-D-Ala)-diphospho-undecaprenol (R05629, EC 2.7.8.13). Catalysed by phospho-N-acetylmuramoyl-pentapeptide-transferase: mraY (Q9314_17375).
MurAc(oyl-L-Ala-D-gamma-Glu-L-Lys-D-Ala-D-Ala)-diphospho-undecaprenol => Undecaprenyl-diphospho-N-acetylmuramoyl-(N-acetylglucosamine)-L-alanyl-gamma-D-glutamyl-L-lysyl-D-alanyl-D-alanine. MurAc(oyl-L-Ala-D-gamma-Glu-L-Lys-D-Ala-D-Ala)-diphospho-undecaprenol + UDP-N-acetyl-alpha-D-glucosamine <=> Undecaprenyl-diphospho-N-acetylmuramoyl-(N-acetylglucosamine)-L-alanyl-gamma-D-glutamyl-L-lysyl-D-alanyl-D-alanine + UDP (R05662, EC 2.4.1.227). Catalysed by UDP-N-acetylglucosamine--N-acetylmuramyl-(pentapeptide) pyrophosphoryl-undecaprenol N-acetylglucosamine transferase: murG (Q9314_17390).
UDP-N-acetylmuramoyl-L-alanyl-D-glutamate => UDP-N-acetylmuramoyl-L-alanyl-gamma-D-glutamyl-meso-2,6-diaminopimelate. ATP + UDP-N-acetylmuramoyl-L-alanyl-D-glutamate + meso-2,6-Diaminoheptanedioate <=> ADP + Orthophosphate + UDP-N-acetylmuramoyl-L-alanyl-gamma-D-glutamyl-meso-2,6-diaminopimelate (R02788, EC 6.3.2.13). Catalysed by UDP-N-acetylmuramoyl-L-alanyl-D-glutamate--2,6-diaminopimelate ligase: Q9314_17365.
UDP-N-acetylmuramoyl-L-alanyl-gamma-D-glutamyl-meso-2,6-diaminopimelate + D-Alanyl-D-alanine => UDP-N-acetylmuramoyl-L-alanyl-D-glutamyl-6-carboxy-L-lysyl-D-alanyl-D-alanine. ATP + UDP-N-acetylmuramoyl-L-alanyl-gamma-D-glutamyl-meso-2,6-diaminopimelate + D-Alanyl-D-alanine <=> ADP + Orthophosphate + UDP-N-acetylmuramoyl-L-alanyl-D-glutamyl-6-carboxy-L-lysyl-D-alanyl-D-alanine (R04617, EC 6.3.2.10). Catalysed by UDP-N-acetylmuramoyl-tripeptide--D-alanyl-D-alanine ligase: Q9314_17370.
UDP-N-acetylmuramoyl-L-alanyl-D-glutamyl-6-carboxy-L-lysyl-D-alanyl-D-alanine + di-trans,poly-cis-Undecaprenyl phosphate => Undecaprenyl-diphospho-N-acetylmuramoyl-L-alanyl-D-glutamyl-meso-2,6-diaminopimeloyl-D-alanyl-D-alanine. UDP-N-acetylmuramoyl-L-alanyl-D-glutamyl-6-carboxy-L-lysyl-D-alanyl-D-alanine + di-trans,poly-cis-Undecaprenyl phosphate <=> UMP + Undecaprenyl-diphospho-N-acetylmuramoyl-L-alanyl-D-glutamyl-meso-2,6-diaminopimeloyl-D-alanyl-D-alanine (R05630, EC 2.7.8.13). Catalysed by phospho-N-acetylmuramoyl-pentapeptide-transferase: mraY.
Undecaprenyl-diphospho-N-acetylmuramoyl-L-alanyl-D-glutamyl-meso-2,6-diaminopimeloyl-D-alanyl-D-alanine => Undecaprenyl-diphospho-N-acetylmuramoyl-(N-acetylglucosamine)-L-alanyl-D-glutamyl-meso-2,6-diaminopimeloyl-D-alanyl-D-alanine. Undecaprenyl-diphospho-N-acetylmuramoyl-L-alanyl-D-glutamyl-meso-2,6-diaminopimeloyl-D-alanyl-D-alanine + UDP-N-acetyl-alpha-D-glucosamine <=> Undecaprenyl-diphospho-N-acetylmuramoyl-(N-acetylglucosamine)-L-alanyl-D-glutamyl-meso-2,6-diaminopimeloyl-D-alanyl-D-alanine + UDP (R05032, EC 2.4.1.227). Catalysed by UDP-N-acetylglucosamine--N-acetylmuramyl-(pentapeptide) pyrophosphoryl-undecaprenol N-acetylglucosamine transferase: murG.
UDP-N-acetyl-3-(1-carboxyvinyl)-D-glucosamine => UDP-N-acetylmuramate. UDP-N-acetylmuramate + NADP+ <=> UDP-N-acetyl-3-(1-carboxyvinyl)-D-glucosamine + NADPH + H+ (R03192, EC 1.3.1.98). Catalysed by UDP-N-acetylmuramate dehydrogenase: murB.
D-Alanine <=> D-Alanyl-D-alanine. ATP + 2 D-Alanine <=> ADP + Orthophosphate + D-Alanyl-D-alanine (R01150, EC 6.3.2.4). Catalysed by D-alanine-D-alanine ligase: Q9314_17415.
trans,trans-Farnesyl diphosphate => di-trans,poly-cis-Undecaprenyl diphosphate. trans,trans-Farnesyl diphosphate + 8 Isopentenyl diphosphate <=> di-trans,poly-cis-Undecaprenyl diphosphate + 8 Diphosphate (R06447, EC 2.5.1.31). Catalysed by undecaprenyl diphosphate synthase: Q9314_01880.
di-trans,poly-cis-Undecaprenyl diphosphate => di-trans,poly-cis-Undecaprenyl phosphate. di-trans,poly-cis-Undecaprenyl diphosphate + H2O <=> di-trans,poly-cis-Undecaprenyl phosphate + Orthophosphate (R05627, EC 3.6.1.27). Catalysed by undecaprenyl-diphosphatase: Q9314_09540.

Other genes on the map:
mtgA (Q9314_11595): monofunctional biosynthetic peptidoglycan transglycosylase [K03814; EC 2.4.99.28]
Q9314_03325: penicillin-binding protein 1A [K05366; EC 2.4.99.28, 3.4.16.4]
Q9314_05505: PBP1A family penicillin-binding protein [K05366; EC 2.4.99.28, 3.4.16.4]
Q9314_08880: transglycosylase domain-containing protein [K05366; EC 2.4.99.28, 3.4.16.4]
pbpC (Q9314_08310): penicillin-binding protein 1C [K05367; EC 2.4.99.28]
ftsW (Q9314_17385): putative lipid II flippase FtsW [K03588; EC 2.4.99.28]
Q9314_03000: penicillin-binding protein 2 [K03587; EC 3.4.16.4]
Q9314_15915: penicillin-binding protein 2 [K03587; EC 3.4.16.4]
Q9314_17360: penicillin-binding protein 2 [K03587; EC 3.4.16.4]
Q9314_00330: D-alanyl-D-alanine carboxypeptidase [K07258; EC 3.4.16.4]
Q9314_01070: D-alanyl-D-alanine carboxypeptidase family protein [K07258; EC 3.4.16.4]

This pathway is Peptidoglycan biosynthesis - Shinella sumterensis.
KEGG pathway ssum00550
Class: Metabolism > Glycan biosynthesis and metabolism
